Pyruvate Carboxylase Deficiency (SMP0120535, PW121791)

Organism: Mus musculus
Category: Metabolite Pathway / Disease
Propagated by homology from PW000058

Summary
Pyruvate carboxylase deficiency is caused by mutation in the pyruvate carboxylase gene. Serine—pyruvate aminotransferase catalyzes the reaction of serine and pyruvate to produce 3-hydroxypyruvate and L-alanine, as well as the reaction from L-alanine and glyodxylate to pyruvate and glycine. A defect in this results in accumulation of ammonia, glucose and pyruvate in blood; proline, lysine, citrulline, and alanine in plasma; and 2-oxoglutaric acid, fumaric acid, ketone bodies and succinate in urine. Symptoms include ataxia, lactic acidosis, mental retardation, metabolic acidosis, siezures, and dyspnea.

Proteins
Alanine--tRNA ligase, cytoplasmic (Aars1, Q8BGQ7); Serine--pyruvate aminotransferase, mitochondrial (Agxt, O35423); CAD protein (Cad, B2RQC6); Probable inactive 1-aminocyclopropane-1-carboxylate synthase-like protein 2 (Accsl, Q3UX83); Alanine--tRNA ligase, mitochondrial (Aars2, Q14CH7)

Metabolites
Adenosine diphosphate; Adenosine monophosphate; Adenosine triphosphate; Glycine; Glyoxylic acid; Hydrogen carbonate; L-Alanine; L-Glutamic acid; Oxalacetic acid; Oxoglutaric acid; Phosphate; Pyrophosphate; Pyruvic acid

Steps
1. Glyoxylic acid + L-Alanine <=> Glycine + Pyruvic acid; catalysed by Serine--pyruvate aminotransferase (Agxt); in Mitochondrial Matrix
2. Transport: Pyruvic acid [Cytosol] => Pyruvic acid [Mitochondrial Matrix]
3. Pyruvic acid + Adenosine triphosphate + Hydrogen carbonate => Oxalacetic acid + Phosphate + Adenosine diphosphate; catalysed by Pyruvate carboxylase, mitochondrial (Cad); EC 6.4.1.1; in Mitochondrial Matrix
4. Oxoglutaric acid + L-Alanine <=> Pyruvic acid + L-Glutamic acid; catalysed by Alanine aminotransferase 1 (Accsl); EC 2.6.1.2; in Cytosol
5. Adenosine triphosphate [Cytosol] + L-Alanine [Cytosol] + tRNA(Ala) [Cytosol] => Adenosine monophosphate [Cytosol] + Pyrophosphate [Mitochondrial Matrix] + L-Alanyl-tRNA(Ala) [Mitochondrial Matrix]; catalysed by Alanine--tRNA ligase, cytoplasmic (Aars1) in Mitochondrial Matrix, Alanine--tRNA ligase, mitochondrial (Aars2) in Cytosol; EC 6.1.1.7

Linked pathways
Selenoamino Acid Metabolism (SMP0063587) via L-Alanine; Citric Acid Cycle (SMP0063477) via Oxalacetic acid

References
PMID 20301764, PMID 16141072, PMID 15489334, PMID 16139798, PMID 15122758, PMID 21183079, PMID 12920182, PMID 22362781, PMID 19468303